Organism: Geotrypetes seraphini. Proteins placed by automatic annotation (unreviewed entries).

Member: [heparan sulfate]-glucosamine N-sulfotransferase (EC 2.8.2.8). Genes: NDST1 (A0A6P8Q8X3), LOC117357382 (A0A6P8QD12), NDST2 (A0A6P8QR65)
  alpha-D-glucosaminyl-[heparan sulfate](n) + 3'-phosphoadenylyl sulfate = N-sulfo-alpha-D-glucosaminyl-[heparan sulfate](n) + adenosine 3',5'-bisphosphate + 2 H(+) [RHEA:21980]
Member: protein xylosyltransferase (EC 2.4.2.26). Genes: XYLT1 (A0A6P8N548), XYLT2 (A0A6P8SFW2)
  L-seryl-[protein] + UDP-alpha-D-xylose = 3-O-(beta-D-xylosyl)-L-seryl-[protein] + UDP + H(+) [RHEA:50192]

Pathway: heparan sulfate biosynthesis (glycan metabolism) in Geotrypetes seraphini.
